Biotin biosynthesis in Natrarchaeobaculum aegyptiacum

Class: Cofactor biosynthesis. Proteins placed by automatic annotation (unreviewed entries).

Sub-pathway: biotin from 7,8-diaminononanoate
Step 1 of 2: dethiobiotin synthase (EC 6.3.3.3). Genes: bioD (B1756_14340, A0A2Z2I0D8)
  (7R,8S)-7,8-diammoniononanoate + CO2 + ATP = (4R,5S)-dethiobiotin + ADP + phosphate + 3 H(+) [RHEA:15805]
Step 2 of 2: biotin synthase (EC 2.8.1.6). Genes: bioB (B1756_14325, A0A2Z2HUE8)
  (4R,5S)-dethiobiotin + (sulfur carrier)-SH + 2 reduced [2Fe-2S]-[ferredoxin] + 2 S-adenosyl-L-methionine = (sulfur carrier)-H + biotin + 2 5'-deoxyadenosine + 2 L-methionine + 2 oxidized [2Fe-2S]-[ferredoxin] [RHEA:22060]

Not placed at a step:
Member: 8-amino-7-oxononanoate carboxylating dehydrogenase (EC 2.6.1.121). Genes: bioU (B1756_14330, A0A2Z2HU67)
  (8S)-8-amino-7-oxononanoate + L-lysyl-[protein] + NADPH + H(+) = N(6)-[(2S,3R)-2-amino-8-carboxyoctan-3-yl]-L-lysyl-[protein] + NADP(+) + H2O [RHEA:63664]
  N(6)-[(2S,3R)-2-amino-8-carboxyoctan-3-yl]-L-lysyl-[protein] + CO2 + NADP(+) + H2O = (7R,8S)-8-amino-7-(carboxyamino)nonanoate + (S)-2-amino-6-oxohexanoyl-[protein] + NADPH + 3 H(+) [RHEA:63668]
  (8S)-8-amino-7-oxononanoate + L-lysyl-[protein] + CO2 = (7R,8S)-8-amino-7-(carboxyamino)nonanoate + (S)-2-amino-6-oxohexanoyl-[protein] + 2 H(+) [RHEA:63660]
  N(6)-[(2S,3R)-2-amino-8-carboxyoctan-3-yl]-L-lysyl-[protein] + CO2 + NAD(+) + H2O = (7R,8S)-8-amino-7-(carboxyamino)nonanoate + (S)-2-amino-6-oxohexanoyl-[protein] + NADH + 3 H(+) [RHEA:63676]
  (8S)-8-amino-7-oxononanoate + L-lysyl-[protein] + NADH + H(+) = N(6)-[(2S,3R)-2-amino-8-carboxyoctan-3-yl]-L-lysyl-[protein] + NAD(+) + H2O [RHEA:63672]
